L-histidine degradation into L-glutamate in Streptomyces tateyamensis

Class: Amino-acid degradation. Proteins placed by automatic annotation (unreviewed entries).

Sub-pathway: N-formimidoyl-L-glutamate from L-histidine
Step 1 of 3: histidine ammonia-lyase (EC 4.3.1.3). Genes: hutH (C7C46_18330, A0A2V4N146)
  L-histidine = trans-urocanate + NH4(+) [RHEA:21232]
Step 2 of 3: urocanate hydratase (EC 4.2.1.49). Genes: hutU (C7C46_18350, A0A2V4N191)
  4-imidazolone-5-propanoate = trans-urocanate + H2O [RHEA:13101]
Step 3 of 3: imidazolonepropionase (EC 3.5.2.7). Genes: hutI (C7C46_18365, A0A2V4NP51)
  4-imidazolone-5-propanoate + H2O = N-formimidoyl-L-glutamate [RHEA:23660]
